Glycerophospholipid metabolism - Protaetiibacter larvae
KEGG pathway lyk00564
Organism: Protaetiibacter larvae (Prokaryotes > Bacteria > Actinomycetota > Protaetiibacter)
The steps and any description are KEGG's general ones. This genome's genes are matched to them by orthology.
Class: Metabolism > Lipid metabolism

[Reactions]
Phosphatidate => CDP-diacylglycerol. CTP + Phosphatidate <=> Diphosphate + CDP-diacylglycerol (R01799, EC 2.7.7.41). Catalysed by phosphatidate cytidylyltransferase: FLP23_11350.
1,2-Diacyl-sn-glycerol => Phosphatidate. ATP + 1,2-Diacyl-sn-glycerol <=> ADP + Phosphatidate (R02240, EC 2.7.1.107). Catalysed by diacylglycerol kinase (ATP): FLP23_12015, FLP23_02270.
sn-Glycero-3-phosphocholine => sn-Glycerol 3-phosphate + Choline. sn-Glycero-3-phosphocholine + H2O <=> Choline + sn-Glycerol 3-phosphate (R01030, EC 3.1.4.46). Catalysed by glycerophosphoryl diester phosphodiesterase: FLP23_04315, FLP23_09995, FLP23_08400.
sn-Glycerol 3-phosphate <=> Glycerone phosphate. sn-Glycerol 3-phosphate + NAD+ <=> Glycerone phosphate + NADH + H+ (R00842, EC 1.1.1.94). Catalysed by glycerol-3-phosphate dehydrogenase (NAD(P)+): FLP23_11855.
1-Acyl-sn-glycerol 3-phosphate => Phosphatidate. Phosphatidate + CoA <=> 1-Acyl-sn-glycerol 3-phosphate + Acyl-CoA (R02241, EC 2.3.1.51). Catalysed by 1-acyl-sn-glycerol-3-phosphate acyltransferase: FLP23_03505, FLP23_01770, FLP23_08055.
sn-Glycerol 3-phosphate <=> Glycerone phosphate. sn-Glycerol 3-phosphate + NADP+ <=> Glycerone phosphate + NADPH + H+ (R00844, EC 1.1.1.94). Catalysed by glycerol-3-phosphate dehydrogenase (NAD(P)+): FLP23_11855.
sn-Glycerol 3-phosphate <=> Glycerone phosphate. sn-Glycerol 3-phosphate + FAD <=> Glycerone phosphate + FADH2 (R00848, EC 1.1.5.3). Catalysed by glycerol-3-phosphate dehydrogenase: FLP23_04270.
sn-Glycero-3-phosphoethanolamine => Ethanolamine + sn-Glycerol 3-phosphate. sn-Glycero-3-phosphoethanolamine + H2O <=> Ethanolamine + sn-Glycerol 3-phosphate (R01470, EC 3.1.4.46). Catalysed by glycerophosphoryl diester phosphodiesterase: FLP23_04315, FLP23_09995, FLP23_08400.
CDP-diacylglycerol => Phosphatidylglycerophosphate. CDP-diacylglycerol + sn-Glycerol 3-phosphate <=> CMP + Phosphatidylglycerophosphate (R01801, EC 2.7.8.5). Catalysed by CDP-diacylglycerol---glycerol-3-phosphate 3-phosphatidyltransferase: pgsA (FLP23_07490).
CDP-diacylglycerol + Phosphatidylglycerol => Cardiolipin. Phosphatidylglycerol + CDP-diacylglycerol <=> Cardiolipin + CMP (R02030, EC 2.7.8.41). Catalysed by cardiolipin synthase (CMP-forming): FLP23_08005.
Phosphatidylglycerol => Cardiolipin. 2 Phosphatidylglycerol <=> Cardiolipin + Glycerol (R07390, EC 2.7.8.-). Catalysed by cardiolipin synthase A/B: cls (FLP23_01530).
